Organism: Pisum sativum
Source: MapMan bin assignment (PLAZA 5.0)

Genes assigned to this bin (1):
- Psat1g127120

MapMan bin: Cellular respiration > tricarboxylic acid cycle > citrate synthase
Identifier: 2.3.1
Parent bin: Cellular respiration > tricarboxylic acid cycle
